Organism: Qipengyuania marisflavi. Proteins placed by automatic annotation (unreviewed entries).

Sub-pathway: FMN from riboflavin (ATP route)
Step 1 of 1: riboflavin kinase (EC 2.7.1.26); FAD synthase (EC 2.7.7.2). Genes: FEV51_07465 (A0A5S3P5M7)
  riboflavin + ATP = FMN + ADP + H(+) [RHEA:14357]
  FMN + ATP + H(+) = FAD + diphosphate [RHEA:17237]

Pathway: FMN biosynthesis (cofactor biosynthesis) in Qipengyuania marisflavi.
